D-alanine biosynthesis in Weissella viridescens

Class: Amino-acid biosynthesis. Proteins placed by automatic annotation (unreviewed entries).

Sub-pathway: D-alanine from L-alanine
Step 1 of 1: alanine racemase (EC 5.1.1.1). Genes: IV50_GL000200 (A0A0R2H5P4), acpS (IV50_GL001283, A0A0R2H8I8)
  L-alanine = D-alanine [RHEA:20249]
